Selenocysteinyl-tRNA(Sec) biosynthesis in Streptomyces azureus

Class: Aminoacyl-tRNA biosynthesis. Proteins placed by automatic annotation (unreviewed entries).

Sub-pathway: L-seryl-tRNA(Sec) from L-serine and tRNA(Sec)
Step 1 of 1: serine--tRNA ligase (EC 6.1.1.11). Genes: serS (SAZU_0606, A0A0K8PDA7)
  tRNA(Sec) + L-serine + ATP = L-seryl-tRNA(Sec) + AMP + diphosphate + H(+) [RHEA:42580]
  tRNA(Ser) + L-serine + ATP = L-seryl-tRNA(Ser) + AMP + diphosphate + H(+) [RHEA:12292]
